Organism: Prasinoderma coloniale
Source: MapMan bin assignment (PLAZA 5.0)

Genes assigned to this bin (1):
- PRCOL_00004484

MapMan bin: Vesicle trafficking > post-Golgi trafficking > vesicle tethering > RAB-GTPase membrane association > RAB-GTPase GDP-dissociation inhibitor (RAB-GDI)
Identifier: 22.3.4.4.2
Parent bin: Vesicle trafficking > post-Golgi trafficking > vesicle tethering > RAB-GTPase membrane association
